One subsystem of Haecon_GEMv03 (haecon-GEM), a genome-scale metabolic model of Haemonchus contortus: 3575 reactions and 234 genes (part 13 of 16).

2792. Transport of TyrThr, Extracellular
   H+ [extracellular] + Tyrosyl-Threonine [extracellular] <-> H+ [cytosol] + Tyrosyl-Threonine [cytosol]
   Genes: V3C99_005060

2793. Transport of TyrTrpPhe, Extracellular
   H+ [extracellular] + Tyrosyl-Tryptophanyl-Phenylalanine [extracellular] <-> H+ [cytosol] + Tyrosyl-Tryptophanyl-Phenylalanine [cytosol]
   Genes: V3C99_005060

2794. Transport of Tyrtyr, Extracellular
   H+ [extracellular] + Tyrosyl-Tyrosine [extracellular] <-> H+ [cytosol] + Tyrosyl-Tyrosine [cytosol]
   Genes: V3C99_005060

2795. Transport of TyrValMet, Extracellular
   H+ [extracellular] + Tyrosyl-Valyl-Methionine [extracellular] <-> H+ [cytosol] + Tyrosyl-Valyl-Methionine [cytosol]
   Genes: V3C99_005060

2796. Transport of ValArgGly, Extracellular
   H+ [extracellular] + Valyl-Arginyl-Glycine [extracellular] <-> H+ [cytosol] + Valyl-Arginyl-Glycine [cytosol]
   Genes: V3C99_005060

2797. Transport of ValHisAsn, Extracellular
   H+ [extracellular] + Valyl-Histidyl-Asparagine [extracellular] <-> H+ [cytosol] + Valyl-Histidyl-Asparagine [cytosol]
   Genes: V3C99_005060

2798. Transport of ValLeuPhe, Extracellular
   H+ [extracellular] + Valyl-Leucyl-Phenylalanine [extracellular] <-> H+ [cytosol] + Valyl-Leucyl-Phenylalanine [cytosol]
   Genes: V3C99_005060

2799. Transport of ValLysTyr, Extracellular
   H+ [extracellular] + Valyl-Lysyl-Tyrosine [extracellular] <-> H+ [cytosol] + Valyl-Lysyl-Tyrosine [cytosol]
   Genes: V3C99_005060

2800. Transport of ValPheArg, Extracellular
   H+ [extracellular] + Valyl-Phenylalanyl-Arginine [extracellular] <-> H+ [cytosol] + Valyl-Phenylalanyl-Arginine [cytosol]
   Genes: V3C99_005060

2801. Transport of ValProTrp, Extracellular
   H+ [extracellular] + Valyl-Prolyl-Tryptophan [extracellular] <-> H+ [cytosol] + Valyl-Prolyl-Tryptophan [cytosol]
   Genes: V3C99_005060

2802. Transport of ValSerArg, Extracellular
   H+ [extracellular] + Valyl-Seryl-Arginine [extracellular] <-> H+ [cytosol] + Valyl-Seryl-Arginine [cytosol]
   Genes: V3C99_005060

2803. Transport of ValTrpPhe, Extracellular
   H+ [extracellular] + Valyl-Tryptophanyl-Phenylalanine [extracellular] <-> H+ [cytosol] + Valyl-Tryptophanyl-Phenylalanine [cytosol]
   Genes: V3C99_005060

2804. Transport of ValTrpVal, Extracellular
   H+ [extracellular] + Valyl-Tryptophanyl-Valine [extracellular] <-> H+ [cytosol] + Valyl-Tryptophanyl-Valine [cytosol]
   Genes: V3C99_005060

2805. Transport of ValVal, Extracellular
   H+ [extracellular] + Valyl-Valine [extracellular] <-> H+ [cytosol] + Valyl-Valine [cytosol]
   Genes: V3C99_005060

2806. Transport of TrpGlyAsp, Extracellular
   H+ [extracellular] + Tryptophanyl-Glycyl-Aspartate [extracellular] <-> H+ [cytosol] + Tryptophanyl-Glycyl-Aspartate [cytosol]
   Genes: V3C99_005060

2807. Transport of 2-Palmitoylglycerophosphocholine
   2-Palmitoylglycerophosphocholine [extracellular] <-> 2-Palmitoylglycerophosphocholine [cytosol]

2808. Transport of 1-Gamma-Linolenoyl-Cholesterol, Cholesterol-Ester (18:3, Delta 6, 9, 12)
   1-Gamma-Linolenoyl-Cholesterol, Cholesterol-Ester (18:3, Delta 6, 9, 12) [extracellular] <-> 1-Gamma-Linolenoyl-Cholesterol, Cholesterol-Ester (18:3, Delta 6, 9, 12) [cytosol]

2809. Intracellular Transport of 1-Gamma-Linolenoyl-Cholesterol, Cholesterol-Ester (18:3, Delta 6, 9, 12)
   1-Gamma-Linolenoyl-Cholesterol, Cholesterol-Ester (18:3, Delta 6, 9, 12) [cytosol] <-> 1-Gamma-Linolenoyl-Cholesterol, Cholesterol-Ester (18:3, Delta 6, 9, 12) [lysosome]

2810. Transport of 1-Gamma-Linolenoyl-Cholesterol, Cholesterol-Ester (18:2, Delta 9, 12)
   1-Linoleoyl-Cholesterol, Cholesterol-Ester (18:2, Delta 9, 12) [extracellular] <-> 1-Linoleoyl-Cholesterol, Cholesterol-Ester (18:2, Delta 9, 12) [cytosol]

2811. Intracellular Transport of 1-Linoleoyl-Cholesterol, Cholesterol-Ester (18:2, Delta 9, 12)
   1-Linoleoyl-Cholesterol, Cholesterol-Ester (18:2, Delta 9, 12) [cytosol] <-> 1-Linoleoyl-Cholesterol, Cholesterol-Ester (18:2, Delta 9, 12) [lysosome]

2812. Transport of 1-Vaccenoyl-Cholesterol, Cholesterol-Ester (18:1, Delta 11)
   1-Vaccenoyl-Cholesterol, Cholesterol-Ester (18:1, Delta 11) [extracellular] <-> 1-Vaccenoyl-Cholesterol, Cholesterol-Ester (18:1, Delta 11) [cytosol]

2813. Intracellular Transport of 1-Vaccenoyl-Cholesterol, Cholesterol-Ester (18:1, Delta 11)
   1-Vaccenoyl-Cholesterol, Cholesterol-Ester (18:1, Delta 11) [cytosol] <-> 1-Vaccenoyl-Cholesterol, Cholesterol-Ester (18:1, Delta 11) [lysosome]

2814. Transport of 1-Timnodnoyl-Cholesterol, Cholesterol-Ester (20:5, Delta 5, 8, 11, 14, 17)
   1-Timnodnoyl-Cholesterol, Cholesterol-Ester (20:5, Delta 5,8,11,14,17) [extracellular] <-> 1-Timnodnoyl-Cholesterol, Cholesterol-Ester (20:5, Delta 5,8,11,14,17) [cytosol]

2815. Intracellular Transport of 1-Timnodnoyl-Cholesterol, Cholesterol-Ester (20:5, Delta 5, 8, 11, 14, 17)
   1-Timnodnoyl-Cholesterol, Cholesterol-Ester (20:5, Delta 5,8,11,14,17) [cytosol] <-> 1-Timnodnoyl-Cholesterol, Cholesterol-Ester (20:5, Delta 5,8,11,14,17) [lysosome]

2816. Transport of Cholesteryl Arachidonate, Cholesterol-Ester (20:4, Delta 5, 8, 11, 14)
   Cholesteryl Arachidonate, Cholesterol-Ester (20:4, Delta 5,8,11,14) [extracellular] <-> Cholesteryl Arachidonate, Cholesterol-Ester (20:4, Delta 5,8,11,14) [cytosol]

2817. Intracellular Transport of Cholesteryl Arachidonate, Cholesterol-Ester (20:4, Delta 5, 8, 11, 14)
   Cholesteryl Arachidonate, Cholesterol-Ester (20:4, Delta 5,8,11,14) [cytosol] <-> Cholesteryl Arachidonate, Cholesterol-Ester (20:4, Delta 5,8,11,14) [lysosome]

2818. Transport of Cholesteryl Docosahexanoate, Cholesterol-Ester (22:6, Delta 4, 7, 10, 13, 16, 19)
   Cholesteryl Docosahexanoate, Cholesterol-Ester (22:6, Delta 4,7,10,13,16,19) [extracellular] <-> Cholesteryl Docosahexanoate, Cholesterol-Ester (22:6, Delta 4,7,10,13,16,19) [cytosol]

2819. Intracellular Transport of Cholesteryl Docosahexanoate, Cholesterol-Ester (22:6, Delta 4, 7, 10, 13, 16, 19)
   Cholesteryl Docosahexanoate, Cholesterol-Ester (22:6, Delta 4,7,10,13,16,19) [cytosol] <-> Cholesteryl Docosahexanoate, Cholesterol-Ester (22:6, Delta 4,7,10,13,16,19) [lysosome]

2820. Transport of 1-Docosatetraenoyglycerophosphoethanolamine (22:4, Delta 7, 10, 13, 16)
   1-Docosatetraenoyglycerophosphoethanolamine (22:4, Delta 7, 10, 13, 16) [extracellular] <-> 1-Docosatetraenoyglycerophosphoethanolamine (22:4, Delta 7, 10, 13, 16) [cytosol]

2821. Transport of Lysopc A C26:1 (Delta 5)
   Lysopc A C26:1 (Delta 5) [extracellular] <-> Lysopc A C26:1 (Delta 5) [cytosol]

2822. Transport of Lysopc A C28:1 (Delta 5)
   Lysopc A C28:1 (Delta 5) [extracellular] <-> Lysopc A C28:1 (Delta 5) [cytosol]

2823. Transport of Lysopc A C28:0
   Lysopc A C28:0 [extracellular] <-> Lysopc A C28:0 [cytosol]

2824. Transport of 3-Hydroxy Butyryl Carnitine
   3-Hydroxy Butyryl Carnitine [extracellular] <-> 3-Hydroxy Butyryl Carnitine [cytosol]
   Evidence: PMID 11489939, 17347912, 20157782

2825. Transport of 3-Hydroxydodecanoylcarnitine
   3-Hydroxydodecanoylcarnitine [extracellular] <-> 3-Hydroxydodecanoylcarnitine [cytosol]
   Evidence: PMID 15535801

2826. Transport of 3-Hydroxydecanoylcarnitine
   3-Hydroxydecanoylcarnitine [extracellular] <-> 3-Hydroxydecanoylcarnitine [cytosol]
   Evidence: PMID 19720082

2827. Transport of 3-Hydroxyhexadecenoylcarnitine
   3-Hydroxyhexadecenoylcarnitine [extracellular] <-> 3-Hydroxyhexadecenoylcarnitine [cytosol]
   Evidence: PMID 19720082

2828. Transport of 3-Hydroxyhexadecanoylcarnitine
   3-Hydroxyhexadecanoylcarnitine [extracellular] <-> 3-Hydroxyhexadecanoylcarnitine [cytosol]
   Evidence: PMID 19720082

2829. Transport of 3-Hydroxy-Isovaleryl Carnitine
   3-Hydroxy-Isovaleryl Carnitine [extracellular] <-> 3-Hydroxy-Isovaleryl Carnitine [cytosol]
   Evidence: PMID 19720082

2830. Transport of 3-Hydroxyoctadecadienoylcarnitine
   3-Hydroxyoctadecadienoylcarnitine [extracellular] <-> 3-Hydroxyoctadecadienoylcarnitine [cytosol]

2831. Transport of 3-Hydroxyoctadecanoyl Carnitine
   3-Hydroxyoctadecanoyl Carnitine [extracellular] <-> 3-Hydroxyoctadecanoyl Carnitine [cytosol]
   Evidence: PMID 19720082

2832. Transport of 3-Hydroxy-Octadecenoyl Carnitine
   3-Hydroxy-Octadecenoyl Carnitine [extracellular] <-> 3-Hydroxy-Octadecenoyl Carnitine [cytosol]
   Evidence: PMID 19720082

2833. Transport of 3-Hydroxy-Tetradecanoyl Carnitine
   3-Hydroxy-Tetradecanoyl Carnitine [extracellular] <-> 3-Hydroxy-Tetradecanoyl Carnitine [cytosol]
   Evidence: PMID 20583174

2834. Transport of 3-Hydroxy Tetradecenoyl-7-Carnitine
   3-Hydroxy Tetradecenoyl-7-Carnitine [extracellular] <-> 3-Hydroxy Tetradecenoyl-7-Carnitine [cytosol]
   Evidence: PMID 21281499

2835. Transport of 3-Hydroxy Trans7, 10-Hexadecadienoyl Carnitine
   3-Hydroxy Trans7,10-Hexadecadienoyl Carnitine [extracellular] <-> 3-Hydroxy Trans7,10-Hexadecadienoyl Carnitine [cytosol]
   Evidence: PMID 21281499

2836. Transport of 3-Hydroxy Trans5, 8Tetradecadienoyl Carnitine
   3-Hydroxy Trans5,8Tetradecadienoyl Carnitine [extracellular] <-> 3-Hydroxy Trans5,8Tetradecadienoyl Carnitine [cytosol]
   Evidence: PMID 21281499

2837. Transport of Decenoyl Carnitine
   Decenoyl Carnitine [extracellular] <-> Decenoyl Carnitine [cytosol]
   Evidence: PMID 19720082

2838. Transport of Decanoyl Carnitine
   Decanoyl Carnitine [extracellular] <-> Decanoyl Carnitine [cytosol]
   Evidence: PMID 19720082

2839. Transport of Sebacoyl Carnitine
   Sebacoyl Carnitine [extracellular] <-> Sebacoyl Carnitine [cytosol]
   Evidence: PMID 3119938, 6959231

2840. Transport of Dodecanedioyl Carnitine
   Dodecanedioyl Carnitine [extracellular] <-> Dodecanedioyl Carnitine [cytosol]
   Evidence: PMID 16146704

2841. Transport of Hexadecanedioic Acid Mono-L-Carnitine Ester
   Hexadecanedioic Acid Mono-L-Carnitine Ester [extracellular] <-> Hexadecanedioic Acid Mono-L-Carnitine Ester [cytosol]
   Evidence: PMID 2064600

2842. Transport of Malonyl Carnitine
   malonyl-carnitine [extracellular] <-> malonyl-carnitine [cytosol]
   Evidence: PMID 19720082

2843. Transport of Succinyl Carnitine
   Succinyl Carnitine [extracellular] <-> Succinyl Carnitine [cytosol]
   Evidence: PMID 9266369

2844. Transport of Tiglyl Carnitine
   Tiglyl Carnitine [extracellular] <-> Tiglyl Carnitine [cytosol]
   Evidence: PMID 20157782

2845. Transport of Glutaryl Carnitine
   Glutaryl Carnitine [extracellular] <-> Glutaryl Carnitine [cytosol]
   Evidence: PMID 19720082

2846. Transport of Adipoyl Carnitine
   Adipoyl Carnitine [extracellular] <-> Adipoyl Carnitine [cytosol]
   Evidence: PMID 19720082

2847. Transport of Octenoyl Carnitine
   Octenoyl Carnitine [extracellular] <-> Octenoyl Carnitine [cytosol]
   Evidence: PMID 12828998

2848. Transport of Octanoyl Carnitine
   L-octanoylcarnitine [extracellular] <-> L-octanoylcarnitine [cytosol]
   Evidence: PMID 19720082

2849. Transport of Suberyl Carnitine
   Suberyl Carnitine [extracellular] <-> Suberyl Carnitine [cytosol]
   Evidence: PMID 6959231

2850. Transport of Lauroyl Carnitine
   dodecanoylcarnitine [extracellular] <-> dodecanoylcarnitine [cytosol]
   Evidence: PMID 12828998, 20026021, 21463612, 9498103

2851. Transport of Dodecenoyl Carnitine
   Dodecenoyl Carnitine [extracellular] <-> Dodecenoyl Carnitine [cytosol]
   Evidence: PMID 20026021

2852. Transport of Decadienoyl Carnitine
   Decadienoyl Carnitine [extracellular] <-> Decadienoyl Carnitine [cytosol]
   Evidence: PMID 21215187

2853. Transport of Palmitoleoyl-Carnitine
   palmitoleoyl-carnitine [extracellular] <-> palmitoleoyl-carnitine [cytosol]

2854. Transport of Isovaleryl Carnitine
   Isovaleryl Carnitine [extracellular] <-> Isovaleryl Carnitine [cytosol]
   Evidence: PMID 19720082

2855. Transport of 6Z,9Z-Octadecadienoylcarnitine
   (6Z,9Z)-octadecadienoylcarnitine [extracellular] <-> (6Z,9Z)-octadecadienoylcarnitine [cytosol]

2856. Transport of L-Oleoylcarnitine
   octadecenoylcarnitine(5) [extracellular] <-> octadecenoylcarnitine(5) [cytosol]

2857. Transport of O-Octadecanoyl-R-Carnitine
   stearoylcarnitine [extracellular] <-> stearoylcarnitine [cytosol]

2858. Transport of Tetradecadienoyl Carnitine
   Tetradecadienoyl Carnitine [extracellular] <-> Tetradecadienoyl Carnitine [cytosol]
   Evidence: PMID 19720082

2859. Transport of Tetradecenoyl Carnitine
   Tetradecenoyl Carnitine [extracellular] <-> Tetradecenoyl Carnitine [cytosol]
   Evidence: PMID 19720082

2860. Intracellular Transport for Benzoyl-Glycine
   hippurate [mitochondria] <-> hippurate [cytosol]

2861. Transport of Hippurate (Benzoylglycine), Extracellular
   hippurate [cytosol] <-> hippurate [extracellular]

2862. Transport of Phenylacetylglycine, Mitochondrial
   phenylacetylglycine [mitochondria] <-> phenylacetylglycine [cytosol]

2863. Transport of phenylacetylglycine
   phenylacetylglycine [cytosol] <-> phenylacetylglycine [extracellular]
   Evidence: PMID 19072164

2864. Transport of Homocystine
   L-Homocystine [cytosol] <-> L-Homocystine [extracellular]

2865. Transport of Phosphatidate, Mitochondrial, EC 3.2.1.18
   phosphatidate-LD-TAG pool [cytosol] <-> phosphatidate-LD-TAG pool [mitochondria]
   Evidence: PMID 22041191

2866. 3-Methoxytyramine Secretion via Secretory Vesicle (ATP Driven)
   3 3-methoxytyramine [cytosol] + 2 ATP [cytosol] + 2 H2O [cytosol] -> 2 ADP [cytosol] + 2 H+ [cytosol] + 2 Pi [cytosol] + 3 3-methoxytyramine [extracellular]
   Evidence: PMID 21749716

2867. Homocysteine Transport, Extracellular
   homocysteine [extracellular] <-> homocysteine [cytosol]
   Evidence: PMID 21749716

2868. Spermine Transport via Proton Antiport
   H+ [cytosol] + spermine [extracellular] <-> H+ [extracellular] + spermine [cytosol]
   Evidence: PMID 21749716

2869. MAR06928
   spermine [cytosol] <-> spermine [peroxisome]

2870. Proton Diffusion
   H+ [extracellular] <-> H+ [cytosol]
   Evidence: PMID 21749716

2871. Core4 (Mucin O-Glycan) Export
   core 4 [Golgi apparatus] -> core 4 [extracellular]
   Evidence: PMID 25901891

2872. Core5 (Mucin O-Glycan) Export
   core 5 [Golgi apparatus] -> core 5 [extracellular]
   Evidence: PMID 25901891

2873. Core7 (Mucin O-Glycan) Export
   core 7 [Golgi apparatus] -> core 7 [extracellular]
   Evidence: PMID 25901891

2874. Core8 (Mucin O-Glycan) Export
   core 8 [Golgi apparatus] -> core 8 [extracellular]
   Evidence: PMID 25901891

2875. Dst_Antigen (Mucin O-Glycan) Export
   disialyl-T antigen [Golgi apparatus] -> disialyl-T antigen [extracellular]
   Evidence: PMID 25901891

2876. Galactosamine Import
   D-Galactosamine [extracellular] <-> D-Galactosamine [cytosol]
   Evidence: PMID 25901891

2877. Menaquinone Secretion/ Uptake (Menaquinone 10)
   Menaquinone-10 [cytosol] <-> Menaquinone-10 [extracellular]
   Evidence: PMID 25901891

2878. Menaquinone Secretion/ Uptake (Menaquinone 11)
   Menaquinone-11 [cytosol] <-> Menaquinone-11 [extracellular]
   Evidence: PMID 25901891

2879. Menaquinone Secretion/ Uptake (Menaquinone 7)
   Menaquinone-7 [cytosol] <-> Menaquinone-7 [extracellular]
   Evidence: PMID 25901891

2880. Menaquinone Secretion/ Uptake (Menaquinone 9)
   Menaquinone-9 [cytosol] <-> Menaquinone-9 [extracellular]
   Evidence: PMID 25901891

2881. De-Fuc Form of Pa6 (W/O Peptide Linkage) Transport, Lysosome to Extracellular
   de-Fuc form of PA6 (wo peptide linkage) [extracellular] <-> de-Fuc form of PA6 (wo peptide linkage) [cytosol]
   Evidence: PMID 25901891

2882. Stn_Antigen (Mucin O-Glycan) Export
   sialyl-Tn antigen [Golgi apparatus] -> sialyl-Tn antigen [extracellular]
   Evidence: PMID 25901891

2883. Lipoamide Transport, EC 3.1.1.23
   lipoamide [extracellular] <-> lipoamide [cytosol]
   Evidence: PMID 17536819

2884. Transport of Lipoamide, Mitochondrial
   lipoamide [cytosol] <-> lipoamide [mitochondria]

2885. Transport of F1Alpha, Lysosomal, EC 6.2.1.2
   F1alpha [extracellular] <-> F1alpha [lysosome]

2886. MAR08259
   F1alpha [Golgi apparatus] <-> F1alpha [lysosome]

2887. Transport of F1Alpha, Golgi Apparatus
   F1alpha [extracellular] <-> F1alpha [Golgi apparatus]

2888. Transport of gncore  1, Golgi Apparatus
   glcnac-alpha-1,4-core 1 [Golgi apparatus] <-> glcnac-alpha-1,4-core 1 [cytosol]

2889. Extracellular Transport of gncore  1
   glcnac-alpha-1,4-core 1 [cytosol] <-> glcnac-alpha-1,4-core 1 [extracellular]

2890. Transport of 3-(4-Hydroxyphenyl)Lactate, Mitochondrial
   4-hydroxyphenyllactate [cytosol] + H+ [cytosol] <-> H+ [mitochondria] + 4-hydroxyphenyllactate [mitochondria]

2891. Transport of 3-Hydroxy-Isobutyrate, Mitochondrial
   3-hydroxyisobutyrate [mitochondria] -> 3-hydroxyisobutyrate [cytosol]

2892. Transport of 3-Hydroxy-2-Methylpropanoate, Diffusion, EC 3.1.1.4
   3-hydroxyisobutyrate [cytosol] <-> 3-hydroxyisobutyrate [extracellular]

2893. Transport of 3-Hydroxypropionate, Mitochondrial
   hydracrylate [cytosol] <-> hydracrylate [mitochondria]

2894. Transport of N-Acetyl-L-Glutamate, Mitochondrial, EC 6.2.1.2
   N-acetyl-L-glutamate [cytosol] <-> N-acetyl-L-glutamate [mitochondria]

2895. Transport of Phosphatidyl Glycerol Phosphate, Mitochondrial, EC 6.2.1.2
   PGP-CL pool [mitochondria] <-> PGP-CL pool [cytosol]

2896. Transport of O-Methylhippurate, Extracellular
   O-methylhippurate [cytosol] <-> O-methylhippurate [extracellular]
   Evidence: PMID 4436409

2897. Transport of 5Alpha-Cholest-7-En-3Beta-Ol, Endoplasmatic Reticulum
   lathosterol [cytosol] <-> lathosterol [endoplasmic reticulum]

2898. Transport of Phosphatidylglycerol, Endoplasmatic Reticulum
   PG-CL pool [mitochondria] <-> PG-CL pool [cytosol]

2899. Phosphatidylglycerol Transport, EC 3.1.3.18
   PG-CL pool [extracellular] <-> PG-CL pool [cytosol]
   Evidence: PMID 2164460, 6290284

2900. Phosphatidylglycerol Transport by ABCa3
   ATP [cytosol] + H2O [cytosol] + PG-CL pool [cytosol] -> ADP [cytosol] + H+ [cytosol] + Pi [cytosol] + PG-CL pool [extracellular]
   Genes: V3C99_000981

2901. Transport of Phosphorylase-Limit Dextrin
   glycogenin G4G4 [cytosol] <-> glycogenin G4G4 [extracellular]

2902. Transport of 3Alpha, 7Alpha-Dihydroxy-5Beta-Cholestanate, Active Transport
   3alpha,7alpha-dihydroxy-5beta-cholestanate [cytosol] + ATP [cytosol] + H2O [cytosol] -> ADP [cytosol] + H+ [cytosol] + Pi [cytosol] + 3alpha,7alpha-dihydroxy-5beta-cholestanate [extracellular]
   Genes: V3C99_006669 or V3C99_010198 or V3C99_017265
   Evidence: PMID 19498215

2903. Transport of 3Alpha, 7Alpha-Dihydroxy-5Beta-Cholestanate, Sodium Symport
   3alpha,7alpha-dihydroxy-5beta-cholestanate [cytosol] + Na+ [cytosol] <-> Na+ [extracellular] + 3alpha,7alpha-dihydroxy-5beta-cholestanate [extracellular]
   Genes: V3C99_000669
   Evidence: PMID 19498215

2904. Transport of 3Alpha, 7Alpha, 12Alpha-Trihydroxy-5Beta-Cholestanoate, Active Transport
   3alpha,7alpha,12alpha-trihydroxy-5beta-cholestanate [cytosol] + ATP [cytosol] + H2O [cytosol] -> ADP [cytosol] + H+ [cytosol] + Pi [cytosol] + 3alpha,7alpha,12alpha-trihydroxy-5beta-cholestanate [extracellular]
   Genes: V3C99_006669 or V3C99_010198 or V3C99_017265
   Evidence: PMID 19498215

2905. Transport of 3Alpha, 7Alpha, 12Alpha-Trihydroxy-5Beta-Cholestanoate, Sodium Symport
   3alpha,7alpha,12alpha-trihydroxy-5beta-cholestanate [cytosol] + Na+ [cytosol] <-> Na+ [extracellular] + 3alpha,7alpha,12alpha-trihydroxy-5beta-cholestanate [extracellular]
   Genes: V3C99_000669
   Evidence: PMID 19498215

2906. Transport of 5Beta-Cholestane-3Alpha, 7Alpha, 26-Triol, Active Transport
   5beta-cholestane-3alpha,7alpha,26-triol [cytosol] + ATP [cytosol] + H2O [cytosol] -> ADP [cytosol] + H+ [cytosol] + Pi [cytosol] + 5beta-cholestane-3alpha,7alpha,26-triol [extracellular]
   Genes: V3C99_006669 or V3C99_010198 or V3C99_017265
   Evidence: PMID 19498215

2907. Transport of 5Beta-Cholestane-3Alpha, 7Alpha, 26-Triol, Sodium Symport
   5beta-cholestane-3alpha,7alpha,26-triol [cytosol] + Na+ [cytosol] <-> Na+ [extracellular] + 5beta-cholestane-3alpha,7alpha,26-triol [extracellular]
   Genes: V3C99_000669
   Evidence: PMID 19498215

2908. Transport of 7-Ketolithocholate, Active Transport
   ATP [cytosol] + H2O [cytosol] + 7-Ketolithocholate [cytosol] -> ADP [cytosol] + H+ [cytosol] + Pi [cytosol] + 7-Ketolithocholate [extracellular]
   Genes: V3C99_006669 or V3C99_010198 or V3C99_017265
   Evidence: PMID 19498215

2909. Transport of 7-Ketolithocholate, Sodium Symport
   Na+ [cytosol] + 7-Ketolithocholate [cytosol] <-> Na+ [extracellular] + 7-Ketolithocholate [extracellular]
   Genes: V3C99_000669
   Evidence: PMID 19498215

2910. Transport of Glycylleucine by the Apical Pept1 Amino Acid Transporters
   H+ [extracellular] + Glycylleucine [extracellular] -> H+ [cytosol] + Glycylleucine [cytosol]
   Genes: V3C99_005060
   Evidence: PMID 7858848, 14965252, 14977407, 10330047

2911. Menaquinone Secretion/ Uptake (Menaquinone 8)
   Menaquinone-8 [cytosol] <-> Menaquinone-8 [extracellular]
   Evidence: PMID 25901891

2912. Transport of Phenylpyruvate via Proton Symport
   H+ [extracellular] + phenylpyruvate [extracellular] <-> H+ [cytosol] + phenylpyruvate [cytosol]
   Genes: V3C99_014960 or V3C99_014962
   Evidence: PMID 4418160

2913. Transport of Phenylpyruvate via Proton Symport, Mitochondrial
   H+ [mitochondria] + phenylpyruvate [mitochondria] <-> H+ [cytosol] + phenylpyruvate [cytosol]
   Genes: (V3C99_006396 or V3C99_006397) and V3C99_002491
   Evidence: PMID 22883228, 25748677

2914. Transport of 3-Methoxy-4-Hydroxymandelate, Mitochondrial
   vanillylmandelate [mitochondria] -> vanillylmandelate [cytosol]
   Evidence: PMID 15317907

2915. Transport 3-Methoxy-4-Hydroxymandelate, Extracellular
   vanillylmandelate [cytosol] -> vanillylmandelate [extracellular]
   Evidence: PMID 15317907

2916. Transport of Glyoxylate, Extracellular
   glyoxalate [cytosol] -> glyoxalate [extracellular]
   Evidence: PMID 17055076, 23966945

2917. 2-Methylbutyrylglycine Transport, Mitochondrial
   2-methylbutyrylglycine [mitochondria] -> 2-methylbutyrylglycine [cytosol]

2918. 3-Methyl-Crotonyl-Glycine Transport, Mitochondrial
   3-methylcrotonoylglycine [mitochondria] -> 3-methylcrotonoylglycine [cytosol]

2919. Isovalerylglycine Transport, Mitochondrial
   isovalerylglycine [mitochondria] -> isovalerylglycine [cytosol]

2920. Transport of N-Acetyl-Tyrosine into Cytosol
   N-Acetyl-Tyrosine [mitochondria] -> N-Acetyl-Tyrosine [cytosol]
   Evidence: PMID 7705801, 2507878, 11005799

2921. Secretion of N-Acetyl-Tyrosine
   N-Acetyl-Tyrosine [cytosol] -> N-Acetyl-Tyrosine [extracellular]
   Evidence: PMID 7705801, 2507878, 11005799

2922. Transport of Succinylacetone
   Succinylacetone [cytosol] -> Succinylacetone [extracellular]
   Note: ISBN:9780781735452

2923. Transport of Acetyl-Vanilalanine
   N-Acetylvanilalanine [mitochondria] -> N-Acetylvanilalanine [cytosol]

2924. Secretion of Acetyl-Vanilalanine
   N-Acetylvanilalanine [cytosol] -> N-Acetylvanilalanine [extracellular]

2925. Secretion of Vanil-Lactate
   Vanil-Lactate [cytosol] -> Vanil-Lactate [extracellular]

2926. Transport of 2-Hydroxy-3-Methyl-Valerate
   2-Hydroxy-3-Methyl-Valerate [cytosol] <-> 2-Hydroxy-3-Methyl-Valerate [extracellular]

2927. Transport of 2-Hydroxy-Isovalerate
   2-Hydroxy-Isovalerate [cytosol] <-> 2-Hydroxy-Isovalerate [extracellular]

2928. Transport of 2-Methyl-3-Hydroxy-Butyrate, Mitochondrial
   2-Methyl-3-Hydroxy-Butyrate [mitochondria] -> 2-Methyl-3-Hydroxy-Butyrate [cytosol]

2929. Transport of 2-Methyl-3-Hydroxy-Butyrate, Extracellular
   2-Methyl-3-Hydroxy-Butyrate [cytosol] -> 2-Methyl-3-Hydroxy-Butyrate [extracellular]

2930. Transport of 2-Methyl-3-Oxo-Valerate, Mitochondrial
   2-Methyl-3-Oxo-Valerate [mitochondria] -> 2-Methyl-3-Oxo-Valerate [cytosol]

2931. Transport of 2-Methyl-3-Hydroxy-Valerate
   2-Methyl-3-Hydroxy-Valerate [cytosol] -> 2-Methyl-3-Hydroxy-Valerate [extracellular]

2932. Transport of 3-Hydroxy-3-Methyl-Glutarate
   3-Hydroxy-3-Methyl-Glutarate [cytosol] -> 3-Hydroxy-3-Methyl-Glutarate [extracellular]

2933. Transport of 3-Methyl-Glutaconate, Mitochondrial
   3-Methyl-Glutaconate [mitochondria] -> 3-Methyl-Glutaconate [cytosol]

2934. Transport of 3-Methyl-Glutaconate, Extracellular
   3-Methyl-Glutaconate [cytosol] -> 3-Methyl-Glutaconate [extracellular]

2935. Transport of 3-Methyl-Glutarate
   3-Methyl-Glutarate [cytosol] -> 3-Methyl-Glutarate [extracellular]

2936. Transport of Propionyl-Glycine, Mitochondrial
   Propionyl-Glycine [mitochondria] -> Propionyl-Glycine [cytosol]

2937. Transport of Propionyl-Glycine, Extracellular
   Propionyl-Glycine [cytosol] -> Propionyl-Glycine [extracellular]

2938. Transport of Mevalonate-Lactone
   Mevalonate-Lactone [cytosol] -> Mevalonate-Lactone [extracellular]
   Evidence: PMID 11522061

2939. Transport of Tiglylglycine, Mitochondrial
   Tiglyl Glycine [mitochondria] -> Tiglyl Glycine [cytosol]

2940. Transport of Tiglylglycine, Extracellular
   Tiglyl Glycine [cytosol] -> Tiglyl Glycine [extracellular]

2941. Transport of 3-Hydroxy-Glutarate, Mitochondrial
   3-Hydroxy-Glutarate [mitochondria] -> 3-Hydroxy-Glutarate [cytosol]
   Evidence: PMID 16573641, 18348873, 16111821
   Note: https://www.springer.com/gp/book/9789400957800

2942. Transport of 3-Hydroxy-Glutarate, Extracellular
   3-Hydroxy-Glutarate [cytosol] -> 3-Hydroxy-Glutarate [extracellular]
   Evidence: PMID 16573641, 18348873, 16111821
   Note: https://www.springer.com/gp/book/9789400957800

2943. Transport of Glutaconate, Mitochondrial
   Glutaconate [mitochondria] -> Glutaconate [cytosol]
   Evidence: PMID 15922108
   Note: https://www.springer.com/gp/book/9789400957800

2944. Transport of Glutaconate, Extracellular
   Glutaconate [cytosol] -> Glutaconate [extracellular]
   Evidence: PMID 15922108
   Note: https://www.springer.com/gp/book/9789400957800

2945. Transport of 3-Hydroxy-Isovalerate, Mitochondrial
   3-Hydroxyisovaleric Acid [mitochondria] -> 3-Hydroxyisovaleric Acid [cytosol]
   Evidence: PMID 4684367, 7116632
   Note: ISBN:9783642157196;https://www.springer.com/gp/book/9789400957800

2946. Transport of 3-Hydroxy-Isovalerate, Extracellular
   3-Hydroxyisovaleric Acid [cytosol] -> 3-Hydroxyisovaleric Acid [extracellular]
   Evidence: PMID 4684367, 7116632
   Note: ISBN:9783642157196;https://www.springer.com/gp/book/9789400957800

2947. Transport of 3-Hydroxy-Adipate, Peroxisomal
   3-Hydroxy-Adipate [peroxisome] -> 3-Hydroxy-Adipate [cytosol]
   Evidence: PMID 2739576
   Note: https://www.springer.com/gp/book/9789400957800

2948. Transport of 3-Hydroxy-Adipate, Extracellular
   3-Hydroxy-Adipate [cytosol] -> 3-Hydroxy-Adipate [extracellular]
   Evidence: PMID 2739576
   Note: https://www.springer.com/gp/book/9789400957800

2949. Transportof 3-Hydroxy-Sebacic Acid, Peroxisomal
   3-Hydroxy-Sebacic Acid [peroxisome] -> 3-Hydroxy-Sebacic Acid [cytosol]
   Evidence: PMID 8295400, 14708889, 1444166

2950. Transport of 3-Hydroxy-Sebacic Acid, Extracellular, EC 2.3.1.1
   3-Hydroxy-Sebacic Acid [cytosol] -> 3-Hydroxy-Sebacic Acid [extracellular]
   Evidence: PMID 8295400, 14708889, 1444166

2951. Transport of 3-Hydoxy-Suberic Acid, Peroxisomal
   3-Hydoxy-Suberic Acid [peroxisome] -> 3-Hydoxy-Suberic Acid [cytosol]
   Evidence: PMID 2001377
   Note: https://www.springer.com/gp/book/9789400957800

2952. Transport of 3-Hydoxy-Suberic Acid, Extracellular
   3-Hydoxy-Suberic Acid [cytosol] -> 3-Hydoxy-Suberic Acid [extracellular]
   Evidence: PMID 2001377
   Note: https://www.springer.com/gp/book/9789400957800

2953. Transport of 5-Hydroxy-Hexanoate, Extracellular, EC 2.6.1.2
   5-Hydroxyhexanoic Acid [cytosol] -> 5-Hydroxyhexanoic Acid [extracellular]
   Evidence: PMID 8371066
   Note: https://www.springer.com/gp/book/9789400957800

2954. Transport of 7-Hydroxy-Octanoate, Extracellular
   7-Hydroxy-Octanoate [cytosol] -> 7-Hydroxy-Octanoate [extracellular]
   Evidence: PMID 8799296, 2094705

2955. Transport of Ethylmalonic Acid
   Ethylmalonic Acid [cytosol] -> Ethylmalonic Acid [extracellular]
   Evidence: PMID 500826, 8283379, 22133302, 8725270

2956. Transport of Hexanoyl-Glycine
   Hexanoyl-Glycine [cytosol] -> Hexanoyl-Glycine [extracellular]
   Evidence: PMID 500826, 8283379, 22133302, 8725270

2957. Transport of Methyl-Succinate
   Methyl-Succinate [cytosol] -> Methyl-Succinate [extracellular]
   Evidence: PMID 8799296, 2094705

2958. Transport of Suberyl-Glycine
   Suberyl-Glycine [cytosol] -> Suberyl-Glycine [extracellular]
   Evidence: PMID 2775902, 947635

2959. Transport of 4-Hydroxy-Butyrate, Mitochondrial
   4-Hydroxy-Butyrate [mitochondria] -> 4-Hydroxy-Butyrate [cytosol]
   Evidence: PMID 9553943, 3126356

2960. Transport of 4-Hydroxy-Butyrate, Extracellular
   4-Hydroxy-Butyrate [cytosol] -> 4-Hydroxy-Butyrate [extracellular]
   Evidence: PMID 9553943, 3126356

2961. 1-Alkyl 2-Acylglycerol 3-Phosphocholine Transport, EC 3.6.3.44, 3.6.3.1
   1-alkyl-2-lysoglycerol-3-phosphocholine [cytosol] + ATP [cytosol] + H2O [cytosol] -> 1-alkyl-2-lysoglycerol-3-phosphocholine [extracellular] + ADP [cytosol] + H+ [cytosol] + Pi [cytosol]
   Genes: V3C99_001060 or V3C99_006669 or V3C99_008684 or V3C99_010198
   Evidence: PMID 9070263, 11355874, 25947375

2962. Transport of 1-Alkyl 2-Acteylglycerol 3-Phosphocholine, EC 3.6.3.44, 3.6.3.1
   2-acetyl-1-alkyl-sn-glycero-3-phosphocholine [cytosol] + ATP [cytosol] + H2O [cytosol] -> 2-acetyl-1-alkyl-sn-glycero-3-phosphocholine [extracellular] + ADP [cytosol] + H+ [cytosol] + Pi [cytosol]
   Genes: V3C99_001060 or V3C99_006669 or V3C99_008684 or V3C99_010198
   Evidence: PMID 9070263, 11355874, 25947375

2963. Transport of 1-Phosphatidyl-1D-Myo-Inositol, EC 3.6.3.44, 3.6.3.1
   PI pool [cytosol] <-> PI pool [extracellular]
   Evidence: PMID 8145081, 10856719

2964. Transport of 1-Palmitoylglycerophosphoinositol
   1-Palmitoylglycerophosphoinositol [cytosol] <-> 1-Palmitoylglycerophosphoinositol [extracellular]
   Evidence: PMID 8145081, 10856719

2965. Transport of 1-Arachidonoylglycerophosphoinositol
   1-Arachidonoylglycerophosphoinositol [cytosol] <-> 1-Arachidonoylglycerophosphoinositol [extracellular]
   Evidence: PMID 8145081, 10856719

2966. Transport of 1-Stearoylglycerophosphoinositol
   1-Stearoylglycerophosphoinositol [cytosol] <-> 1-Stearoylglycerophosphoinositol [extracellular]
   Evidence: PMID 8145081, 10856719

2967. Transport of Sphingomyeline
   SM pool [cytosol] -> SM pool [extracellular]

2968. Transport of Sphingomyelin (D18:0/24:1), EC 3.6.3.1
   Sm (D18:0/24:1), Sphingomyelin [cytosol] <-> Sm (D18:0/24:1), Sphingomyelin [extracellular]
   Evidence: PMID 11581500, 10856719

2969. Transport of Sphingomyelin (D18:1/14:0), EC 3.6.3.1
   Sm (D18:1/14:0), Sphingomyelin [cytosol] <-> Sm (D18:1/14:0), Sphingomyelin [extracellular]
   Evidence: PMID 11581500, 10856719

2970. Transport of Sphingomyelin (D18:1/15:0), EC 3.6.3.1
   Sm (D18:1/15:0), Sphingomyelin [cytosol] <-> Sm (D18:1/15:0), Sphingomyelin [extracellular]
   Evidence: PMID 11581500, 10856719

2971. Transport of Sphingomyelin (D18:1/16:0), EC 3.6.3.1
   Sm (D18:1/16:0), Sphingomyelin [cytosol] <-> Sm (D18:1/16:0), Sphingomyelin [extracellular]
   Evidence: PMID 11581500, 10856719

2972. Transport of Sphingomyelin (D18:1/16:1), EC 3.6.3.1
   Sm (D18:1/16:1), Sphingomyelin [cytosol] <-> Sm (D18:1/16:1), Sphingomyelin [extracellular]
   Evidence: PMID 11581500, 10856719

2973. Transport of Sphingomyelin (D18:1/17:0), EC 2.3.1.13, 3.6.3.1
   Sm (D18:1/17:0), Sphingomyelin [cytosol] <-> Sm (D18:1/17:0), Sphingomyelin [extracellular]
   Evidence: PMID 11581500, 10856719

2974. Transport of Sphingomyelin (D18:1/18:0)
   Sm (D18:1/18:0), Sphingomyelin [cytosol] <-> Sm (D18:1/18:0), Sphingomyelin [extracellular]
   Evidence: PMID 11581500, 10856719

2975. Transport of Sphingomyelin (D18:1/18:1)
   Sm (D18:1/18:1), Sphingomyelin [cytosol] <-> Sm (D18:1/18:1), Sphingomyelin [extracellular]
   Evidence: PMID 11581500, 10856719

2976. Transport of Sphingomyelin (D18:1/20:0)
   Sm (D18:1/20:0), Sphingomyelin [cytosol] <-> Sm (D18:1/20:0), Sphingomyelin [extracellular]
   Evidence: PMID 11581500, 10856719

2977. Transport of Sphingomyelin (D18:1/20:1)
   Sm (D18:1/20:1), Sphingomyelin [cytosol] <-> Sm (D18:1/20:1), Sphingomyelin [extracellular]
   Evidence: PMID 11581500, 10856719

2978. Transport of Sphingomyelin (D18:1/21:0)
   Sm (D18:1/21:0), Sphingomyelin [cytosol] <-> Sm (D18:1/21:0), Sphingomyelin [extracellular]
   Evidence: PMID 11581500, 10856719

2979. Transport of Sphingomyelin (D18:1/22:0)
   Sm (D18:1/22:0), Sphingomyelin [cytosol] <-> Sm (D18:1/22:0), Sphingomyelin [extracellular]
   Evidence: PMID 11581500, 10856719

2980. Transport of Sphingomyelin (D18:1/22:1), EC 2.3.1.13
   Sm (D18:1/22:1), Sphingomyelin [cytosol] <-> Sm (D18:1/22:1), Sphingomyelin [extracellular]
   Evidence: PMID 11581500, 10856719

2981. Transport of Sphingomyelin (D18:1/23:0)
   Sm (D18:1/23:0), Sphingomyelin [cytosol] <-> Sm (D18:1/23:0), Sphingomyelin [extracellular]
   Evidence: PMID 11581500, 10856719

2982. Transport of Sphingomyelin (D18:0/24:0)
   Sm (D18:0/24:0), Sphingomyelin [cytosol] <-> Sm (D18:0/24:0), Sphingomyelin [extracellular]
   Evidence: PMID 11581500, 10856719

2983. Transport of Sphingomyelin (D18:0/25:0)
   Sm (D18:0/25:0), Sphingomyelin [cytosol] <-> Sm (D18:0/25:0), Sphingomyelin [extracellular]
   Evidence: PMID 11581500, 10856719

2984. Extracellular Transport of Digalactosylceramidesulfate, Active Transport, EC 3.6.3.44
   ATP [cytosol] + digalactosylceramidesulfate [cytosol] + H2O [cytosol] -> ADP [cytosol] + digalactosylceramidesulfate [extracellular] + H+ [cytosol] + Pi [cytosol]
   Genes: V3C99_006669 or V3C99_010198 or V3C99_017265

2985. Transport of 1-Didecanoylglycerophosphoethanolamine (C12:0 Pe), Vescicular, EC 3.6.3.44, 3.6.3.1
   1-Didecanoylglycerophosphoethanolamine (C12:0 Pe) [extracellular] -> 1-Didecanoylglycerophosphoethanolamine (C12:0 Pe) [cytosol]
   Evidence: PMID 10856719

2986. Transport of 1-Tridecanoylglycerophosphoethanolamine (C13:0 Pe), Vescicular, EC 3.6.3.44, 3.6.3.1
   1-Tridecanoylglycerophosphoethanolamine (C13:0 Pe) [extracellular] -> 1-Tridecanoylglycerophosphoethanolamine (C13:0 Pe) [cytosol]
   Evidence: PMID 10856719

2987. Transport of 1-Myristoylglycerophosphoethanolamine (C14:0 Pe), Vescicular, EC 3.6.3.44, 3.6.3.1
   1-Myristoylglycerophosphoethanolamine (C14:0 Pe) [extracellular] -> 1-Myristoylglycerophosphoethanolamine (C14:0 Pe) [cytosol]
   Evidence: PMID 10856719

2988. Transport of 1-Pentadecanoylglycerophosphoethanolamine (C15:0 Pe), Vescicular, EC 3.6.3.44, 3.6.3.1
   1-Pentadecanoylglycerophosphoethanolamine (C15:0 Pe) [extracellular] -> 1-Pentadecanoylglycerophosphoethanolamine (C15:0 Pe) [cytosol]
   Evidence: PMID 10856719

2989. Transport of 1-Hexadecenoylglycerophosphoethanolamine (C16:1 Pe, Delta 9), Vescicular, EC 3.6.3.44, 3.6.3.1
   1-Hexadecenoylglycerophosphoethanolamine (C16:1 Pe, Delta 9) [extracellular] -> 1-Hexadecenoylglycerophosphoethanolamine (C16:1 Pe, Delta 9) [cytosol]
   Evidence: PMID 10856719

2990. Transport of 1-Heptadecanoylglycerophosphoethanolamine (C17:0 Pe), Vescicular, EC 3.6.3.44, 3.6.3.1
   1-Heptadecanoylglycerophosphoethanolamine (C17:0 Pe) [extracellular] -> 1-Heptadecanoylglycerophosphoethanolamine (C17:0 Pe) [cytosol]
   Evidence: PMID 10856719

2991. 1-Eicosatrienoylglycerophosphoethanolamine (Delta 11, 14, 17), Lpe (20:3), Vescicular, EC 3.6.3.44, 3.6.3.1
   1-Eicosatrienoylglycerophosphoethanolamine (Delta 11, 14, 17), Lpe (20:3) [extracellular] -> 1-Eicosatrienoylglycerophosphoethanolamine (Delta 11, 14, 17), Lpe (20:3) [cytosol]
   Evidence: PMID 10856719

2992. Transport of 1-Docosahexenoylglyceroethanolamine (Delta 4, 7, 10, 13, 16, 19), Lpe (22:6), Vescicular, EC 3.6.3.44, 3.6.3.1
   1-Docosahexenoylglyceroethanolamine (Delta 4, 7, 10, 13, 16, 19), Lpe (22:6) [extracellular] -> 1-Docosahexenoylglyceroethanolamine (Delta 4, 7, 10, 13, 16, 19), Lpe (22:6) [cytosol]
   Evidence: PMID 10856719

2993. Transport of 2-Linoleoylglycerophosphoethanolamine, Vescicular, EC 3.6.3.44, 3.6.3.1
   2-Linoleoylglycerophosphoethanolamine [extracellular] -> 2-Linoleoylglycerophosphoethanolamine [cytosol]
   Evidence: PMID 10856719

2994. Transport of 1-Arachidonoyl-Sn-Glycero-3-Phosphoethanolamine, Vescicular, EC 3.6.3.44, 3.6.3.1
   1-Arachidonoyl-Sn-Glycero-3-Phosphoethanolamine [extracellular] -> 1-Arachidonoyl-Sn-Glycero-3-Phosphoethanolamine [cytosol]
   Evidence: PMID 10856719

2995. Transport of 1-Dihomo-Linolenoylglycerophosphoethanolamine (20:3, Delta 8, 11, 14), Vescicular, EC 3.6.3.44, 3.6.3.1
   1-Dihomo-Linolenoylglycerophosphoethanolamine (20:3, Delta 8, 11, 14) [extracellular] -> 1-Dihomo-Linolenoylglycerophosphoethanolamine (20:3, Delta 8, 11, 14) [cytosol]
   Evidence: PMID 10856719

2996. Transport of 1-Linoleoylglycerophosphoethanolamine (Delta 9, 12), Vescicular, EC 3.6.3.44, 3.6.3.1
   1-Linoleoylglycerophosphoethanolamine (Delta 9,12) [extracellular] -> 1-Linoleoylglycerophosphoethanolamine (Delta 9,12) [cytosol]
   Evidence: PMID 10856719

2997. Transport of 1-Oleoylglycerophosphoethanolamine (Delta 9), Vescicular, EC 3.6.3.1
   1-Oleoylglycerophosphoethanolamine (Delta 9) [extracellular] -> 1-Oleoylglycerophosphoethanolamine (Delta 9) [cytosol]
   Evidence: PMID 10856719

2998. Transport of 1-Palmitoylglycerophosphoethanolamine, Vescicular, EC 3.6.3.1
   1-Palmitoylglycerophosphoethanolamine [extracellular] -> 1-Palmitoylglycerophosphoethanolamine [cytosol]
   Evidence: PMID 10856719

2999. Transport of 1-Stearoylglycerophosphoethanolamine, Vescicular, EC 3.6.3.1
   1-Stearoylglycerophosphoethanolamine [extracellular] -> 1-Stearoylglycerophosphoethanolamine [cytosol]
   Evidence: PMID 10856719

3000. Extracellular Transport of Sphingomyeline, Active Transport, EC 3.6.3.44
   ATP [cytosol] + H2O [cytosol] + SM pool [cytosol] -> ADP [cytosol] + H+ [cytosol] + Pi [cytosol] + SM pool [extracellular]
   Genes: V3C99_006669 or V3C99_010198 or V3C99_017265

Subsystem: Transport reactions